Protein homeostasis > ubiquitin-proteasome system > ubiquitin-fold protein deconjugation > RUB deconjugation > COP9 signalosome complex > component CSN8
Coffea canephora, MapMan bin assignment (PLAZA 5.0)

Identifier: 19.2.3.3.1.8
Parent bin: Protein homeostasis > ubiquitin-proteasome system > ubiquitin-fold protein deconjugation > RUB deconjugation > COP9 signalosome complex

Genes assigned to this bin (2):
- Cc02_g22140
- Cc02_g22150
